One subsystem of EMBL GEMs Spirosoma radiotolerans DG5A, a genome-scale metabolic model of Spirosoma radiotolerans DG5A: 8 reactions and 11 genes.
The model file names no subsystems; reactions are grouped by the subsystem or pathway that their identifiers have in BiGG, VMH, KEGG or MetaCyc, so a group may be only a fragment of its pathway.

1. D-serine dehydrogenase
   NADP+ + D-Serine <=> 2-Aminomalonate semialdehyde + H+ + NADPH  (cytosol)
   Genes: WP_046576329.1

2. L-serine dehydrogenase, EC 1.1.1.276
   NADP+ + L-Serine <=> 2-Aminomalonate semialdehyde + H+ + NADPH  (cytosol)
   Genes: WP_046576308.1 or WP_046576329.1

3. Glycine hydroxymethyltransferase, reversible, EC 2.1.2.1
   L-Serine + 5,6,7,8-Tetrahydrofolate <=> Glycine + H2O + 5,10-Methylenetetrahydrofolate  (cytosol)
   Genes: WP_046578855.1

4. Glycine C-acetyltransferase, EC 2.3.1.37
   Acetyl-CoA + Glycine <=> L-2-Amino-3-oxobutanoate + CoA  (cytosol)
   Genes: WP_046576099.1 or WP_046578325.1

5. Glycerate kinase, EC 2.7.1.31
   ATP + (R)-Glycerate => D-Glycerate 2-phosphate + ADP + H+  (cytosol)
   Genes: WP_052731267.1

6. Phosphoglycerate dehydrogenase, EC 1.1.1.95
   3-Phospho-D-glycerate + NAD+ => 3-Phosphohydroxypyruvate + H+ + NADH  (cytosol)
   Genes: WP_046575638.1 or WP_052731080.1

7. Phosphoserine transaminase, EC 2.6.1.52
   3-Phosphohydroxypyruvate + L-Glutamate => 2-Oxoglutarate + O-Phospho-L-serine  (cytosol)
   Genes: WP_046573622.1 or WP_046579738.1

8. L-serine deaminase, EC 4.3.1.19
   L-Serine => Ammonium + Pyruvate  (cytosol)
   Genes: WP_046574610.1

Subsystem: Glycine and Serine Metabolism